MapMan bin: Chromatin organisation > post-translational histone modification > histone deacetylation > HD1 histone deacetylase family > class-I histone deacetylase activities > SNL-HDA19 histone deacetylase complex > associated component SAP18
Species: Phyllostachys edulis
Database: MapMan bin assignment (PLAZA 5.0)
Identifier: 12.3.2.1.1.2.3
Parent bin: Chromatin organisation > post-translational histone modification > histone deacetylation > HD1 histone deacetylase family > class-I histone deacetylase activities > SNL-HDA19 histone deacetylase complex

Genes assigned to this bin (5):
PH02Gene05611, PH02Gene09421, PH02Gene31254, PH02Gene39485, PH02Gene40244
